# Redox homeostasis > thiol-based redox regulation > methionine sulfoxide reductase activities > methionine S-enantiomer sulfoxide reductase (MsrA)

Organism: Oryza sativa Kitaake
Source: MapMan bin assignment (PLAZA 5.0)

Genes assigned to this bin (4):
OsKitaake10g193600 OsKitaake04g173200 OsKitaake06g026100 OsKitaake04g173100

Identifier: 10.4.4.1
Parent bin: Redox homeostasis > thiol-based redox regulation > methionine sulfoxide reductase activities
